Methylglyoxal degradation in Glycine soja

Class: Secondary metabolite metabolism. Proteins placed by automatic annotation (unreviewed entries).

Sub-pathway: (R)-lactate from methylglyoxal
Step 1 of 2: lactoylglutathione lyase (EC 4.4.1.5). Genes: D0Y65_033689 (A0A0B2NUJ7), D0Y65_019042 (A0A0B2RU45), D0Y65_024659 (A0A0B2SFT0), D0Y65_040555 (A0A445GRZ7), D0Y65_030231 (A0A445I2Q2), D0Y65_030232 (A0A445I2Q6), D0Y65_022778 (A0A445IV12), D0Y65_019510 (A0A445J9D6), D0Y65_013102 (A0A445KSF9), D0Y65_009134 (A0A445KXH8), D0Y65_001562 (A0A445M312)
  (R)-S-lactoylglutathione = methylglyoxal + glutathione [RHEA:19069]
